Organism: Actinomycetospora cinnamomea. Proteins placed by automatic annotation (unreviewed entries).

Member: phosphoenolpyruvate guanylyltransferase (EC 2.7.7.105). Genes: fbiD (C8D89_101426, A0A2U1FQU6)
  phosphoenolpyruvate + GTP + H(+) = enolpyruvoyl-2-diphospho-5'-guanosine + diphosphate [RHEA:30519]

Pathway: coenzyme F420 biosynthesis (cofactor biosynthesis) in Actinomycetospora cinnamomea.
